HMGB2: predicted functional interactions
Reactome functional interaction network. Organism: Homo sapiens.

- HMGB2 has a predicted functional interaction (classifier score) with ASF1B (0.97), AURKB (0.94), BAP1 (0.89), BIRC5 (0.95), BLM (0.90), CBX3 (0.92), CCNA2 (0.95), CCNB1 (0.93), CDK1 (0.97), CDK2 (0.90), CDK5 (0.89), CENPF (0.88), CHAF1A (0.96), CTNNB1 (0.94), DEPDC1 (0.91), EED (0.89), EIF5A (0.89), EP300 (0.89), EXO1 (0.89), EZH2 (0.93), FOXC1 (0.89), GAPDH (0.89), GATA5 (0.89), H2AZ1 (0.91), H2BC3 (0.89), H3-3A (0.89), H3C1 (0.93), H4C1 (0.89), HDAC4 (0.89), HDGF (0.88), HMGB1 (0.99), HMGB1P1 (0.89), HMGB3 (0.94), HMGN2 (0.88), HSPA8 (0.96), KDM4D (0.93), KIFC1 (0.89), MND1 (0.94), NAP1L1 (0.93), NEDD4 (0.89), NOP53 (0.89), PDIA3 (0.94), PKNOX1 (0.89), PRKCB (0.89), PRKCZ (0.89), PTTG1 (0.92), RACGAP1 (0.88), RACK1 (0.89), RAD51 (0.91), RAD54L (0.93), RPL10 (0.89), RPL11 (0.89), RPL39 (0.89), RPS19 (0.89), RPS6KA1 (0.89), RPS6KA3 (0.89), RPS6KA4 (0.89), RPS7 (0.89), SET (0.92), SMARCB1 (0.93), SMC5 (0.89), SOX11 (0.92), SP100 (0.88), SSRP1 (0.96), SUPT16H (0.89), TNIP1 (0.89), TNIP2 (0.89), TOP2A (0.93), UHRF2 (0.89), USP14 (0.89), WDR5 (0.89).